A KEGG organism pathway
Organism: Actinobacillus succinogenes (Prokaryotes > Bacteria > other Gammaproteobacteria > Actinobacillus)
Genes are placed on KEGG's reference pathway by orthology. The organism may not use every step.

## Reaction sequence 1
1) Pantothenate => D-4'-Phosphopantothenate. ATP + Pantothenate <=> ADP + D-4'-Phosphopantothenate (R03018, EC 2.7.1.33). Catalysed by type I pantothenate kinase: Asuc_0095.
2) D-4'-Phosphopantothenate => (R)-4'-Phosphopantothenoyl-L-cysteine. CTP + D-4'-Phosphopantothenate + L-Cysteine <=> CMP + Diphosphate + (R)-4'-Phosphopantothenoyl-L-cysteine (R04231, EC 6.3.2.5). Catalysed by phosphopantothenoylcysteine decarboxylase / phosphopantothenate---cysteine ligase: Asuc_0012.
3) (R)-4'-Phosphopantothenoyl-L-cysteine => Pantetheine 4'-phosphate. (R)-4'-Phosphopantothenoyl-L-cysteine <=> Pantetheine 4'-phosphate + CO2 (R03269, EC 4.1.1.36). Catalysed by phosphopantothenoylcysteine decarboxylase / phosphopantothenate---cysteine ligase: Asuc_0012.
4) Pantetheine 4'-phosphate <=> Dephospho-CoA. ATP + Pantetheine 4'-phosphate <=> Diphosphate + Dephospho-CoA (R03035, EC 2.7.7.3). Catalysed by pantetheine-phosphate adenylyltransferase: Asuc_0675.
5) Dephospho-CoA => CoA. ATP + Dephospho-CoA <=> ADP + CoA (R00130, EC 2.7.1.24). Catalysed by dephospho-CoA kinase: Asuc_0609.

## Further reactions
  L-Valine <=> 3-Methyl-2-oxobutanoic acid. L-Valine + 2-Oxoglutarate <=> 3-Methyl-2-oxobutanoic acid + L-Glutamate (R01214, EC 2.6.1.42). Catalysed by branched-chain amino acid aminotransferase: Asuc_1698.
  3-Aminopropanal => beta-Alanine. 3-Aminopropanal + NAD+ + H2O <=> beta-Alanine + NADH + H+ (R00904, EC 1.2.1.3). Catalysed by aldehyde dehydrogenase (NAD+): Asuc_1065.
  Pantetheine 4'-phosphate <=> Dephospho-CoA. Dephospho-CoA + H2O <=> Pantetheine 4'-phosphate + AMP (R03036, EC 3.6.1.9). Catalysed by nucleoside triphosphate diphosphatase: Asuc_0054.
  CoA + Apo-[acyl-carrier protein] => Acyl-carrier protein + Adenosine 3',5'-bisphosphate. CoA + Apo-[acyl-carrier protein] <=> Adenosine 3',5'-bisphosphate + Acyl-carrier protein (R01625, EC 2.7.8.-). Catalysed by 4'-phosphopantetheinyl transferase: Asuc_0840.
  Pyruvate => (S)-2-Acetolactate. (S)-2-Acetolactate + CO2 <=> 2 Pyruvate (R00226, EC 2.2.1.6). Catalysed by acetolactate synthase I/II/III large subunit: Asuc_0413, Asuc_1039; acetolactate synthase I/III small subunit: Asuc_1040; acetolactate synthase II small subunit: Asuc_0414.
  (S)-2-Acetolactate => (R)-2,3-Dihydroxy-3-methylbutanoate. (R)-2,3-Dihydroxy-3-methylbutanoate + NADP+ <=> (S)-2-Acetolactate + NADPH + H+ (R04439, EC 1.1.1.86). Catalysed by ketol-acid reductoisomerase: Asuc_0563.
  (R)-2,3-Dihydroxy-3-methylbutanoate => 3-Methyl-2-oxobutanoic acid. (R)-2,3-Dihydroxy-3-methylbutanoate <=> 3-Methyl-2-oxobutanoic acid + H2O (R04441, EC 4.2.1.9). Catalysed by dihydroxy-acid dehydratase: Asuc_0415.
  3-Ureidopropionate => beta-Alanine. 3-Ureidopropionate + H2O <=> beta-Alanine + CO2 + Ammonia (R00905, EC 3.5.1.6). Catalysed by beta-ureidopropionase / N-carbamoyl-L-amino-acid hydrolase: Asuc_1061.
  Pantetheine => Pantetheine 4'-phosphate. ATP + Pantetheine <=> ADP + Pantetheine 4'-phosphate (R02971, EC 2.7.1.33). Catalysed by type I pantothenate kinase: Asuc_0095.
  N-((R)-Pantothenoyl)-L-cysteine => (R)-4'-Phosphopantothenoyl-L-cysteine. ATP + N-((R)-Pantothenoyl)-L-cysteine <=> ADP + (R)-4'-Phosphopantothenoyl-L-cysteine (R04391, EC 2.7.1.33). Catalysed by type I pantothenate kinase: Asuc_0095.

## Compounds on the reference map, across all species
CoA; Pyruvate; L-Aspartate; Adenosine 3',5'-bisphosphate; L-Cysteine; beta-Alanine; Uracil; 3-Methyl-2-oxobutanoic acid; L-Valine; Acyl-carrier protein; 5,6-Dihydrouracil; (R)-Pantoate; Spermine; Pantetheine; Pantothenate; Dephospho-CoA; 2-Dehydropantoate; (R)-4-Dehydropantoate; (R)-3,3-Dimethylmalate; Pantetheine 4'-phosphate; 3-Ureidopropionate; D-4'-Phosphopantothenate; Apo-[acyl-carrier protein]; N-((R)-Pantothenoyl)-L-cysteine; (R)-2,3-Dihydroxy-3-methylbutanoate; (R)-4'-Phosphopantothenoyl-L-cysteine; 3-Aminopropanal; Pantothenol; (S)-2-Acetolactate; (R)-4-Phosphopantoate

This pathway is Pantothenate and CoA biosynthesis - Actinobacillus succinogenes.
KEGG pathway asu00770
Class: Metabolism > Metabolism of cofactors and vitamins

## Modules complete in this genome
  Valine/isoleucine biosynthesis, pyruvate => valine / 2-oxobutanoate => isoleucine (M00019)
  Coenzyme A biosynthesis, pantothenate => CoA (M00120)

## Related pathways
  Glycolysis / Gluconeogenesis; Pyrimidine metabolism; Alanine, aspartate and glutamate metabolism; Cysteine and methionine metabolism; Arginine and proline metabolism; beta-Alanine metabolism; Propanoate metabolism
